Pathway: Amino sugar and nucleotide sugar metabolism - Nonlabens tegetincola
KEGG pathway nsd00520
Organism: Nonlabens tegetincola (Prokaryotes > Bacteria > Bacteroidota > Nonlabens)
Projected from a reference pathway through KEGG orthologs, so not all of it need apply to this organism.
Only part of this genome's gene assignments is listed here.
Class: Metabolism > Glycan biosynthesis and metabolism

GDP-Man biosynthesis, Fru-6P => GDP-Man (module M01000, complete in this genome)
(1) D-Fructose 6-phosphate <=> D-Mannose 6-phosphate. Reaction R00772.
(2) D-Mannose 6-phosphate <=> D-Mannose 1-phosphate (R01818, EC 5.4.2.8). Catalysed by phosphomannomutase: BST91_04505.
(3) D-Mannose 1-phosphate <=> GDP-mannose. GTP + D-Mannose 1-phosphate <=> Diphosphate + GDP-mannose (R00885, EC 2.7.7.13). Catalysed by mannose-1-phosphate guanylyltransferase: BST91_06895.

Further reactions
  UDP-N-acetyl-3-(1-carboxyvinyl)-D-glucosamine => UDP-N-acetylmuramate. UDP-N-acetylmuramate + NAD+ <=> UDP-N-acetyl-3-(1-carboxyvinyl)-D-glucosamine + NADH + H+ (R03191, EC 1.3.1.98). Catalysed by UDP-N-acetylmuramate dehydrogenase: BST91_01610.
  UDP-N-acetyl-3-(1-carboxyvinyl)-D-glucosamine => UDP-N-acetylmuramate. UDP-N-acetylmuramate + NADP+ <=> UDP-N-acetyl-3-(1-carboxyvinyl)-D-glucosamine + NADPH + H+ (R03192, EC 1.3.1.98). Catalysed by UDP-N-acetylmuramate dehydrogenase: BST91_01610.
  alpha-D-Glucose 6-phosphate <=> D-Glucose 1-phosphate. D-Glucose 1-phosphate <=> alpha-D-Glucose 6-phosphate (R00959, EC 5.4.2.2). Catalysed by phosphoglucomutase: BST91_02965.
  UDP-N-acetyl-alpha-D-glucosamine <=> UDP-N-acetyl-D-mannosamine (R00420, EC 5.1.3.14). Catalysed by UDP-N-acetylglucosamine 2-epimerase (non-hydrolysing): BST91_03945.
  Chitobiose => N-Acetyl-D-glucosamine. Chitobiose + H2O <=> 2 N-Acetyl-D-glucosamine (R00022, EC 3.2.1.52). Catalysed by hexosaminidase: BST91_07025.
  N-Acetylmuramic acid 6-phosphate <=> N-Acetyl-D-glucosamine 6-phosphate. (R)-Lactate + N-Acetyl-D-glucosamine 6-phosphate <=> N-Acetylmuramic acid 6-phosphate + H2O (R08555, EC 4.2.1.126). Catalysed by N-acetylmuramic acid 6-phosphate etherase: BST91_04075.
  alpha-D-Glucose 6-phosphate <=> beta-D-Fructose 6-phosphate (R02740, EC 5.3.1.9). Catalysed by glucose-6-phosphate isomerase: BST91_12835.
  alpha-D-Glucose 6-phosphate <=> D-Fructose 6-phosphate (R13199, EC 5.3.1.9). Catalysed by glucose-6-phosphate isomerase: BST91_12835.
  D-Glucose 1-phosphate => dTDP-glucose. dTTP + D-Glucose 1-phosphate <=> Diphosphate + dTDP-glucose (R02328, EC 2.7.7.24). Catalysed by glucose-1-phosphate thymidylyltransferase: BST91_03930, BST91_10770.
  D-Fructose => D-Fructose 6-phosphate. ATP + D-Fructose <=> ADP + D-Fructose 6-phosphate (R00760, EC 2.7.1.4). Catalysed by fructokinase: BST91_09975.

Modules complete in this genome
  GDP-Man biosynthesis, Fru-6P => GDP-Man (M01000)
